Organism: Physcomitrium patens
Source: MapMan bin assignment (MapMan store resource 542)

Genes assigned to this bin (1):
- q6yxm2|psaj_phypa

MapMan bin: Photosynthesis > photophosphorylation > photosystem I > PS-I complex > component PsaJ
Identifier: 1.1.4.2.10
Parent bin: Photosynthesis > photophosphorylation > photosystem I > PS-I complex
